A KEGG organism pathway
Organism: Caldimonas thermodepolymerans (Prokaryotes > Bacteria > Betaproteobacteria > Caldimonas)
Genes are placed on KEGG's reference pathway by orthology. The organism may not use every step.

Genes
  rpsA (IS481_06280): 30S ribosomal protein S1 [K02945]
  rpsB (IS481_09845): 30S ribosomal protein S2 [K02967]
  rpsC (IS481_15870): 30S ribosomal protein S3 [K02982]
  rpsD (IS481_15770): 30S ribosomal protein S4 [K02986]
  rpsE (IS481_15810): 30S ribosomal protein S5 [K02988]
  rpsF (IS481_09735): 30S ribosomal protein S6 [K02990]
  rpsG (IS481_15920): 30S ribosomal protein S7 [K02992]
  rpsH (IS481_15825): 30S ribosomal protein S8 [K02994]
  rpsI (IS481_15675): 30S ribosomal protein S9 [K02996]
  rpsJ (IS481_15905): 30S ribosomal protein S10 [K02946]
  rpsK (IS481_15775): 30S ribosomal protein S11 [K02948]
  rpsL (IS481_15925): 30S ribosomal protein S12 [K02950]
  rpsM (IS481_15780): 30S ribosomal protein S13 [K02952]
  rpsN (IS481_15830): 30S ribosomal protein S14 [K02954]
  rpsO (IS481_11360): 30S ribosomal protein S15 [K02956]
  rpsP (IS481_06160): 30S ribosomal protein S16 [K02959]
  rpsQ (IS481_15855): 30S ribosomal protein S17 [K02961]
  IS481_09725: 30S ribosomal protein S18 [K02963]
  rpsS (IS481_15880): 30S ribosomal protein S19 [K02965]
  rpsT (IS481_06090): 30S ribosomal protein S20 [K02968]
  IS481_07045: 30S ribosomal protein S21 [K02970]
  rplA (IS481_15960): 50S ribosomal protein L1 [K02863]
  rplB (IS481_15885): 50S ribosomal protein L2 [K02886]
  rplC (IS481_15900): 50S ribosomal protein L3 [K02906]
  rplD (IS481_15895): 50S ribosomal protein L4 [K02926]
  rplE (IS481_15835): 50S ribosomal protein L5 [K02931]
  rplF (IS481_15820): 50S ribosomal protein L6 [K02933]
  rplL (IS481_15950): 50S ribosomal protein L7/L12 [K02935]
  IS481_09720: 50S ribosomal protein L9 [K02939]
  rplJ (IS481_15955): 50S ribosomal protein L10 [K02864]
  rplK (IS481_15965): 50S ribosomal protein L11 [K02867]
  rplM (IS481_15680): 50S ribosomal protein L13 [K02871]
  rplN (IS481_15845): 50S ribosomal protein L14 [K02874]
  rplO (IS481_15800): 50S ribosomal protein L15 [K02876]
  rplP (IS481_15865): 50S ribosomal protein L16 [K02878]
  rplQ (IS481_15760): 50S ribosomal protein L17 [K02879]
  rplR (IS481_15815): 50S ribosomal protein L18 [K02881]
  rplS (IS481_06175): 50S ribosomal protein L19 [K02884]
  rplT (IS481_08290): 50S ribosomal protein L20 [K02887]
  rplU (IS481_03830): 50S ribosomal protein L21 [K02888]
  rplV (IS481_15875): 50S ribosomal protein L22 [K02890]
  rplW (IS481_15890): 50S ribosomal protein L23 [K02892]
  rplX (IS481_15840): 50S ribosomal protein L24 [K02895]
  IS481_14635: 50S ribosomal protein L25/general stress protein Ctc [K02897]
  rpmA (IS481_03835): 50S ribosomal protein L27 [K02899]
  rpmB (IS481_13940): 50S ribosomal protein L28 [K02902]
  rpmC (IS481_15860): 50S ribosomal protein L29 [K02904]
  rpmD (IS481_15805): 50S ribosomal protein L30 [K02907]
  IS481_07990: type B 50S ribosomal protein L31 [K02909]
  rpmF (IS481_04570): 50S ribosomal protein L32 [K02911]
  rpmG (IS481_13945): 50S ribosomal protein L33 [K02913]
  rpmH (IS481_18250): 50S ribosomal protein L34 [K02914]
  rpmI (IS481_08285): 50S ribosomal protein L35 [K02916]
  rpmJ (IS481_15785): 50S ribosomal protein L36 [K02919]
  IS481_11125: 16S ribosomal RNA [K01977]
  IS481_15355: 16S ribosomal RNA [K01977]
  IS481_15340: 23S ribosomal RNA [K01980]
  IS481_11110: 23S ribosomal RNA [K01980]
  rrf (IS481_11105): 5S ribosomal RNA [K01985]
  rrf (IS481_15335): 5S ribosomal RNA [K01985]

The pathway described above: Ribosome - Caldimonas thermodepolymerans
KEGG pathway sthm03010
Class: Genetic Information Processing > Translation
